# Vesicle trafficking > post-Golgi trafficking > clathrin coated vesicle (CCV) machinery > TPLATE cargo co-adaptor complex

Organism: Secale cereale
Source: MapMan bin assignment (PLAZA 5.0)

Vesicle trafficking > post-Golgi trafficking > clathrin coated vesicle (CCV) machinery > TPLATE cargo co-adaptor complex > component TPLATE (4):
- GWHGASIY018719
- GWHGASIY018726
- GWHGASIY018764
- GWHGASIY018999

Vesicle trafficking > post-Golgi trafficking > clathrin coated vesicle (CCV) machinery > TPLATE cargo co-adaptor complex > component TML (1):
GWHGASIY042122

Vesicle trafficking > post-Golgi trafficking > clathrin coated vesicle (CCV) machinery > TPLATE cargo co-adaptor complex > component LOLITA (1):
GWHGASIY036705

Vesicle trafficking > post-Golgi trafficking > clathrin coated vesicle (CCV) machinery > TPLATE cargo co-adaptor complex > component TWD40 (3):
GWHGASIY015371 GWHGASIY023125 GWHGASIY023176

Vesicle trafficking > post-Golgi trafficking > clathrin coated vesicle (CCV) machinery > TPLATE cargo co-adaptor complex > component TASH3 (1):
- GWHGASIY038482

Vesicle trafficking > post-Golgi trafficking > clathrin coated vesicle (CCV) machinery > TPLATE cargo co-adaptor complex > component CAP1/ECA4 (1):
GWHGASIY038554

Vesicle trafficking > post-Golgi trafficking > clathrin coated vesicle (CCV) machinery > TPLATE cargo co-adaptor complex > component EH (3):
GWHGASIY036190, GWHGASIY036317, GWHGASIY029772

Identifier: 22.3.1.7
Parent bin: Vesicle trafficking > post-Golgi trafficking > clathrin coated vesicle (CCV) machinery
Child terms with annotated genes: Vesicle trafficking > post-Golgi trafficking > clathrin coated vesicle (CCV) machinery > TPLATE cargo co-adaptor complex > component TPLATE (4); Vesicle trafficking > post-Golgi trafficking > clathrin coated vesicle (CCV) machinery > TPLATE cargo co-adaptor complex > component TML (1); Vesicle trafficking > post-Golgi trafficking > clathrin coated vesicle (CCV) machinery > TPLATE cargo co-adaptor complex > component LOLITA (1); Vesicle trafficking > post-Golgi trafficking > clathrin coated vesicle (CCV) machinery > TPLATE cargo co-adaptor complex > component TWD40 (3); Vesicle trafficking > post-Golgi trafficking > clathrin coated vesicle (CCV) machinery > TPLATE cargo co-adaptor complex > component TASH3 (1); Vesicle trafficking > post-Golgi trafficking > clathrin coated vesicle (CCV) machinery > TPLATE cargo co-adaptor complex > component CAP1/ECA4 (1); Vesicle trafficking > post-Golgi trafficking > clathrin coated vesicle (CCV) machinery > TPLATE cargo co-adaptor complex > component EH (3)
